# Propanoate metabolism - Vitreoscilla stercoraria
KEGG pathway vst00640
Organism: Vitreoscilla stercoraria (Prokaryotes > Bacteria > Betaproteobacteria > Vitreoscilla)
Derived from the reference map by orthology, which does not show that the pathway is active here.
Class: Metabolism > Carbohydrate metabolism

Dimethylsulfoniopropionate (DMSP) degradation, cleavage pathway, DMSP => acetyl-CoA (module M00991, partly present):
Step 1: S,S-Dimethyl-beta-propiothetin => Dimethyl sulfide + 3-Hydroxypropanoate. Reaction R13452. No gene is listed for this step.
Step 2: 3-Hydroxypropanoate <=> 3-Oxopropanoate (R13457). Catalysed by 3-hydroxypropionate dehydrogenase: LVJ81_04610.
Step 3: 3-Oxopropanoate => Acetyl-CoA. 3-Oxopropanoate + CoA + NAD+ <=> Acetyl-CoA + CO2 + NADH + H+ (R00705, EC 1.2.1.18, 1.2.1.27). Catalysed by malonate-semialdehyde dehydrogenase (acetylating) / methylmalonate-semialdehyde dehydrogenase: LVJ81_00490, LVJ81_04615. Alternatively: 3-Oxopropanoate + CoA + NADP+ <=> Acetyl-CoA + CO2 + NADPH + H+ (R00706, EC 1.2.1.18). Catalysed by malonate-semialdehyde dehydrogenase (acetylating) / methylmalonate-semialdehyde dehydrogenase: LVJ81_00490, LVJ81_04615.

Further reactions:
Oxaloacetate + Propanoyl-CoA <=> 2-Methylcitrate. 2-Methylcitrate + CoA <=> Propanoyl-CoA + Oxaloacetate + H2O (R00931, EC 2.3.3.5). Catalysed by 2-methylcitrate synthase: prpC (LVJ81_01485).
2-Methylcitrate => (Z)-But-2-ene-1,2,3-tricarboxylate. 2-Methylcitrate <=> (Z)-But-2-ene-1,2,3-tricarboxylate + H2O (R04424, EC 4.2.1.79). Catalysed by 2-methylcitrate dehydratase: prpD (LVJ81_01490).
(Z)-But-2-ene-1,2,3-tricarboxylate <=> (2S,3R)-3-Hydroxybutane-1,2,3-tricarboxylate. (2S,3R)-3-Hydroxybutane-1,2,3-tricarboxylate <=> (Z)-But-2-ene-1,2,3-tricarboxylate + H2O (R04425, EC 4.2.1.99). Catalysed by aconitate hydratase 2 / 2-methylisocitrate dehydratase: acnB (LVJ81_04445).
(2S,3R)-3-Hydroxybutane-1,2,3-tricarboxylate <=> Succinate. (2S,3R)-3-Hydroxybutane-1,2,3-tricarboxylate <=> Pyruvate + Succinate (R00409, EC 4.1.3.30). Catalysed by isocitrate/methylisocitrate lyase: aceA (LVJ81_01440); methylisocitrate lyase: prpB (LVJ81_01480).
Propanoyl-CoA <=> Propionyladenylate. Propionyladenylate + CoA <=> AMP + Propanoyl-CoA (R00926, EC 6.2.1.1). Catalysed by acetyl-CoA synthetase: acs (LVJ81_08140).
Propionyladenylate <=> Propanoate. ATP + Propanoate <=> Diphosphate + Propionyladenylate (R01354, EC 6.2.1.1). Catalysed by acetyl-CoA synthetase: acs.
Enzyme N6-(dihydrolipoyl)lysine => Enzyme N6-(lipoyl)lysine. Enzyme N6-(dihydrolipoyl)lysine + NAD+ <=> Enzyme N6-(lipoyl)lysine + NADH + H+ (R07618, EC 1.8.1.4). Catalysed by dihydrolipoyl dehydrogenase: LVJ81_01170, lpdA (LVJ81_01335), lpdA (LVJ81_04400).
3-Oxopropanoate <=> beta-Alanine. L-Alanine + 3-Oxopropanoate <=> Pyruvate + beta-Alanine (R00907, EC 2.6.1.18). Catalysed by beta-alanine--pyruvate transaminase: LVJ81_09160.
beta-Alanine <=> 3-Oxopropanoate. beta-Alanine + 2-Oxoglutarate <=> 3-Oxopropanoate + L-Glutamate (R00908, EC 2.6.1.19). Catalysed by 4-aminobutyrate aminotransferase: gabT (LVJ81_10845).
Acetyl-CoA => Malonyl-CoA. ATP + Acetyl-CoA + HCO3- <=> ADP + Orthophosphate + Malonyl-CoA (R00742, EC 6.4.1.2). Catalysed by acetyl-CoA carboxylase, biotin carboxylase subunit: accC (LVJ81_05280); acetyl-CoA carboxylase carboxyl transferase subunit alpha: LVJ81_08955; acetyl-CoA carboxylase carboxyl transferase subunit beta: accD (LVJ81_10090); acetyl-CoA carboxylase biotin carboxyl carrier protein: accB (LVJ81_05285).
(S)-Methylmalonate semialdehyde => Propanoyl-CoA. (S)-Methylmalonate semialdehyde + CoA + NAD+ <=> Propanoyl-CoA + CO2 + NADH + H+ (R00935, EC 1.2.1.27). Catalysed by malonate-semialdehyde dehydrogenase (acetylating) / methylmalonate-semialdehyde dehydrogenase: LVJ81_00490, LVJ81_04615.
Succinate <=> Succinyl-CoA. ATP + Succinate + CoA <=> ADP + Orthophosphate + Succinyl-CoA (R00405, EC 6.2.1.5). Catalysed by succinyl-CoA synthetase alpha subunit: sucD (LVJ81_01345); succinyl-CoA synthetase beta subunit: sucC (LVJ81_01340).

Modules complete in this genome:
Methylcitrate cycle (M00982)
